One subsystem of EMBL GEMs Streptacidiphilus melanogenes NBRC 103184, a genome-scale metabolic model of Streptacidiphilus melanogenes NBRC 103184: 90 reactions and 83 genes.
The model file names no subsystems; reactions are grouped by the subsystem or pathway that their identifiers have in BiGG, VMH, KEGG or MetaCyc, so a group may be only a fragment of its pathway.

reaction | equation | compartment | EC | gene rule | PMID
Adenosine deaminase | Adenosine + H+ + H2O → Inosine + Ammonium | cytosol | 3.5.4.4 | WP_042383274.1 or WP_042385690.1 or WP_042387032.1 or WP_042387645.1 | -
Purine-nucleoside phosphorylase (Inosine) | Inosine + Phosphate ⇌ Hypoxanthine + Alpha-D-Ribose 1-phosphate | cytosol | 2.4.2.15 | WP_042380302.1 or WP_042383251.1 | -
Hypoxanthine dehydrogenase | H2O + Hypoxanthine + NAD+ → H+ + NADH + Xanthine | cytosol | 1.17.1.4 | WP_042382928.1 or WP_042383018.1 | -
Purine-nucleoside phosphorylase (Xanthosine) | Phosphate + Xanthosine ⇌ Alpha-D-Ribose 1-phosphate + Xanthine | cytosol | 2.4.2.1 | WP_042380302.1 or WP_042383251.1 | -
Purine-nucleoside phosphorylase (Adenosine) | Adenosine + Phosphate ⇌ Adenine + Alpha-D-Ribose 1-phosphate | cytosol | 2.4.2.1 | WP_042380302.1 or WP_042381444.1 or WP_042383251.1 | -
Adenine deaminase | Adenine + H+ + H2O → Hypoxanthine + Ammonium | cytosol | 3.5.4.2 | WP_042378103.1 | -
Hypoxanthine phosphoribosyltransferase (Hypoxanthine) | Hypoxanthine + 5-Phospho-alpha-D-ribose 1-diphosphate → IMP + Diphosphate | cytosol | 2.4.2.8 | WP_042380005.1 or WP_042385527.1 | -
Purine-nucleoside phosphorylase (Deoxyinosine) | Deoxyinosine + Phosphate ⇌ 2-Deoxy-D-ribose 1-phosphate + Hypoxanthine | cytosol | 2.4.2.4 | WP_042380302.1 or WP_042383251.1 | -
Deoxyuridine phosphorylase | Deoxyuridine + Phosphate ⇌ 2-Deoxy-D-ribose 1-phosphate + Uracil | cytosol | 2.4.2.4 | WP_042380302.1 | -
Purine-nucleoside phosphorylase (Deoxyadenosine) | Deoxyadenosine + Phosphate ⇌ 2-Deoxy-D-ribose 1-phosphate + Adenine | cytosol | 2.4.2.1 | WP_042380302.1 or WP_042383251.1 | -
Purine-nucleoside phosphorylase (Deoxyguanosine) | Deoxyguanosine + Phosphate ⇌ 2-Deoxy-D-ribose 1-phosphate + Guanine | cytosol | 2.4.2.4 | WP_042380302.1 or WP_042383251.1 | -
Thymidine phosphorylase | Phosphate + Thymidine ⇌ 2-Deoxy-D-ribose 1-phosphate + Thymine | cytosol | 2.4.2.4 | WP_063770134.1 | -
Guanine phosphoribosyltransferase | Guanine + 5-Phospho-alpha-D-ribose 1-diphosphate → GMP + Diphosphate | cytosol | 2.4.2.8 | WP_042380005.1 | -
Guanylate kinase (GMP:ATP) | ATP + GMP ⇌ ADP + GDP | cytosol | 2.7.4.8 | WP_042382491.1 | -
Purine-nucleoside phosphorylase (Guanosine) | Guanosine + Phosphate ⇌ Guanine + Alpha-D-Ribose 1-phosphate | cytosol | 2.4.2.15 | WP_042380302.1 or WP_042383251.1 | -
Adenine phosphoribosyltransferase | Adenine + 5-Phospho-alpha-D-ribose 1-diphosphate → AMP + Diphosphate | cytosol | 2.4.2.8 | WP_042382578.1 | -
Pyrimidine oxygenase | H+ + NADH + O2 + Uracil → NAD+ + Ureidoacrylate peracid | cytosol | - | WP_042377381.1 and WP_042381030.1 | -
Peroxyureidoacrylate hydrolase | H2O + Ureidoacrylate peracid → Carbamate + H+ + Peroxyaminoacrylate | cytosol | 3.5.1.110 | WP_042386585.1 or WP_042386930.1 | -
Carbamate deaminase | Carbamate + 2 H+ → CO2 + Ammonium | cytosol | 4.2.1.104 | none (spontaneous) | -
Peroxyaminoacrylate reductase | NADH + Peroxyaminoacrylate → 3-Aminoacrylate + H2O + NAD+ | cytosol | - | WP_042387133.1 | -
3-aminoacrylate hydrolase | 3-Aminoacrylate + H+ + H2O → Malonate semialdehyde + Ammonium | cytosol | 3.5.1.- | WP_063770174.1 | -
Uracil phosphoribosyltransferase | 5-Phospho-alpha-D-ribose 1-diphosphate + Uracil → Diphosphate + UMP | cytosol | 2.4.2.9 | WP_042369699.1 or WP_042382500.1 | -
5'-nucleotidase (UMP) | H2O + UMP → Phosphate + Uridine | cytosol | 3.1.3.5 | WP_042379310.1 | -
Uridine kinase  ATPUridine | ATP + Uridine → ADP + H+ + UMP | cytosol | 2.7.1.48 | WP_042384775.1 | -
UMP kinase | ATP + UMP ⇌ ADP + UDP | cytosol | 2.7.4.4 | WP_042388722.1 or WP_042390439.1 | -
Uridine kinase (GTP:Uridine) | GTP + Uridine → GDP + H+ + UMP | cytosol | 2.7.1.48 | WP_042384775.1 | -
Xanthine dehydrogenase | H2O + NAD+ + Xanthine → H+ + NADH + Urate | cytosol | 1.17.1.4 | WP_042382928.1 or WP_042383018.1 or WP_042387045.1 | -
Xanthine phosphoribosyltransferase | 5-Phospho-alpha-D-ribose 1-diphosphate + Xanthine → Diphosphate + Xanthosine 5'-phosphate | cytosol | 2.4.2.8 | WP_042380005.1 | -
Adenylate kinase | AMP + ATP ⇌ 2 ADP | cytosol | 2.7.4.3 | WP_042377259.1 or WP_042387000.1 | -
Adentylate kinase (GTP) | AMP + GTP ⇌ ADP + GDP | cytosol | 2.7.4.4 | WP_042377259.1 or WP_042387000.1 | -
Adenylate cyclase | ATP → CAMP + Diphosphate | cytosol | 4.6.1.1 | WP_042378873.1 or WP_042381266.1 or WP_084725056.1 | -
3',5'-cyclic-nucleotide phosphodiesterase | CAMP + H2O → AMP + H+ | cytosol | 3.1.4.53 | WP_084724927.1 | -
Adenosine kinase | Adenosine + ATP → ADP + AMP + H+ | cytosol | 2.7.1.74 | WP_042382311.1 or WP_042385918.1 or WP_042387000.1 | -
ADPribose diphosphatase | ADPribose + H2O → AMP + 2 H+ + Alpha-D-Ribose 5-phosphate | cytosol | 3.6.1.13 | WP_042381348.1 or WP_042383075.1 or WP_042383853.1 or WP_042383857.1 or WP_084724521.1 or WP_084724571.1 or WP_084725713.1 | -
Ap4A synthetase | 2 ATP + H+ → P1,P4-Bis(5'-adenosyl) tetraphosphate + Diphosphate | cytosol | 2.7.7 | WP_084725381.1 | -
Ap4A hydrolase | P1,P4-Bis(5'-adenosyl) tetraphosphate + H2O → 2 ADP + 2 H+ | cytosol | 3.6.1.41 | WP_042375897.1 or WP_042383542.1 | -
ATP amine hydrolysis (spontaneous) | ATP + H+ + H2O → ITP + Ammonium | cytosol | 3.5.4.18 | none (spontaneous) | -
Adentylate kinase (ITP) | AMP + ITP ⇌ ADP + IDP | cytosol | - | WP_042377259.1 or WP_042387000.1 | -
Nucleoside-triphosphatase (ITP) | H2O + ITP → H+ + IDP + Phosphate | cytosol | 3.6.1.5 | WP_042384407.1 | -
Nucleoside triphosphate pyrophosphorylase (itp) | H2O + ITP → H+ + IMP + Diphosphate | cytosol | 3.6.1.8 | WP_042385854.1 or WP_084724489.1 | -
Cytosine deaminase | Cytosine + H+ + H2O → Ammonium + Uracil | cytosol | 3.5.4.1 | WP_042376884.1 or WP_042387040.1 or WP_052434430.1 | -
Cytidine deaminase | Cytidine + H+ + H2O → Ammonium + Uridine | cytosol | 3.5.4.5 | WP_084725070.1 | -
ATP:cytidine 5'-phosphotransferase | ATP + Cytidine → ADP + CMP + H+ | cytosol | 2.7.1.48 | WP_042384775.1 | -
Cytidine kinase (GTP) | Cytidine + GTP → CMP + GDP + H+ | cytosol | 2.7.1.48 | WP_042384775.1 | -
Cytidylate kinase (CMP) | ATP + CMP ⇌ ADP + CDP | cytosol | 2.7.4.25 | WP_042388722.1 | -
Nucleoside-diphosphate kinase (ATP:CDP) | ATP + CDP ⇌ ADP + CTP | cytosol | 2.7.4.6 | WP_042387634.1 | -
Nucleoside-triphosphatase (CTP) | CTP + H2O → CDP + H+ + Phosphate | cytosol | 3.6.1.5 | WP_042384407.1 | -
Ribonucleoside-diphosphate reductase (CDP) | CDP + Reduced thioredoxin → DCDP + H2O + Oxidized thioredoxin | cytosol | 1.17.4.1 | WP_042374308.1 or WP_042386186.1 or (WP_042384427.1 and WP_084725263.1) | -
Cytidylate kinase (dCMP) | ATP + DCMP ⇌ ADP + DCDP | cytosol | 2.7.4.25 | WP_042388722.1 | -
Nucleoside-diphosphate kinase (ATP:dCDP) | ATP + DCDP ⇌ ADP + DCTP | cytosol | 2.7.4.6 | WP_042387634.1 | -
DCTP deaminase | DCTP + H+ + H2O → DUTP + Ammonium | cytosol | 3.5.4.13 | WP_042378691.1 | -
DUTP diphosphatase | DUTP + H2O → DUMP + H+ + Diphosphate | cytosol | 3.6.1.23 | WP_042376245.1 or WP_042383951.1 or WP_084724489.1 | -
5'-nucleotidase (dUMP) | DUMP + H2O → Deoxyuridine + Phosphate | cytosol | 3.1.3.89 | WP_042379310.1 | -
Deoxyuridine kinase (ATP:Deoxyuridine) | ATP + Deoxyuridine → ADP + DUMP + H+ | cytosol | 2.7.1.21 | WP_042375845.1 | -
Thymidylate synthase | DUMP + 5,10-Methylenetetrahydrofolate → 7,8-Dihydrofolate + DTMP | cytosol | 2.1.1.45 | WP_042386037.1 | -
DTMP kinase | ATP + DTMP ⇌ ADP + DTDP | cytosol | 2.7.4.9 | WP_042379998.1 or WP_052434944.1 | -
Nucleoside-diphosphate kinase (ATP:dTDP) | ATP + DTDP ⇌ ADP + DTTP | cytosol | 2.7.4.6 | WP_042387634.1 | -
Nucleoside triphosphate pyrophosphorylase (dttp) | DTTP + H2O → DTMP + H+ + Diphosphate | cytosol | 3.6.1.19 | WP_042383951.1 or WP_084724489.1 | -
5'-nucleotidase (dTMP) | DTMP + H2O → Phosphate + Thymidine | cytosol | 3.1.3.89 | WP_042379310.1 | -
Thymidine kinase (ATP:thymidine) | ATP + Thymidine → ADP + DTMP + H+ | cytosol | 2.7.1.21 | WP_042375845.1 or WP_042379998.1 | -
Nucleoside-diphosphate kinase (ATP:dUDP) | ATP + DUDP ⇌ ADP + DUTP | cytosol | 2.7.4.6 | WP_042387634.1 | -
Nucleoside triphosphate pyrophosphorylase (dctp) | DCTP + H2O → DCMP + H+ + Diphosphate | cytosol | 3.6.1.65 | WP_042383951.1 or WP_042389488.1 or WP_042389686.1 or WP_084724419.1 or WP_084724489.1 | -
Nucleoside triphosphate pyrophosphorylase (ctp) | CTP + H2O → CMP + H+ + Diphosphate | cytosol | 3.6.1.8 | WP_042389488.1 or WP_042389686.1 or WP_084724419.1 or WP_084724489.1 | -
Ribonucleoside-triphosphate reductase (CTP) (flavodoxin) | CTP + Flavodoxin (reduced) - obsolete → DCTP + H2O + Flavodoxin (oxidized) - obsolete | cytosol | - | - | -
Deoxyadenosine deaminase | Deoxyadenosine + H+ + H2O → Deoxyinosine + Ammonium | cytosol | 3.5.4.4 | WP_042385690.1 or WP_042387032.1 or WP_042387645.1 | -
Diguanylate cyclase | 2 GTP → 2 Diphosphate + Cyclic diguanosine monophosphate | cytosol | - | WP_042376948.1 or WP_042377618.1 or WP_042388636.1 or WP_052433937.1 or WP_052434237.1 or WP_052434263.1 or WP_052434577.1 or WP_084724580.1 or WP_084724748.1 or WP_084725054.1 or WP_084725516.1 | -
GTP diphosphohydrolase | GTP + 2 H2O → GMP + 2 H+ + 2 Phosphate | cytosol | 3.6.1.5 | WP_042382574.1 | -
GTP amine hydrolysis (spontaneous) | GTP + H+ + H2O → Ammonium + XTP | cytosol | - | none (spontaneous) | -
Nucleoside triphosphate pyrophosphorylase (xtp) | H2O + XTP → H+ + Diphosphate + Xanthosine 5'-phosphate | cytosol | 3.6.1.66 | WP_042385854.1 | -
Guanylate cyclase | GTP → 3',5'-Cyclic GMP + Diphosphate | cytosol | 4.6.1.2 | WP_042378873.1 | -
3',5'-cyclic-nucleotide phosphodiesterase | 3',5'-Cyclic GMP + H2O → GMP + H+ | cytosol | 3.1.4.35 | WP_084724927.1 | -
Linear diguanylate phosphodiesterase | H2O + 5-Phosphoguanylyl(3->5)guanosine → 2 GMP + H+ | cytosol | - | - | -
Nucleoside-diphosphate kinase (ATP:GDP) | ATP + GDP ⇌ ADP + GTP | cytosol | 2.7.4.6 | WP_042387634.1 | -
Nucleoside-diphosphate kinase (ATP:UDP) | ATP + UDP ⇌ ADP + UTP | cytosol | 2.7.4.6 | WP_042387634.1 | -
Nucleoside triphosphate pyrophosphorylase (utp) | H2O + UTP → H+ + Diphosphate + UMP | cytosol | 3.6.1.8 | WP_084724489.1 | -
Nicotinate-nucleotide adenylyltransferase | ATP + H+ + Nicotinate D-ribonucleotide ⇌ Deamino-NAD+ + Diphosphate | cytosol | 2.7.7.18 | WP_042387207.1 | -
Nucleoside-triphosphatase (GTP) | GTP + H2O → GDP + H+ + Phosphate | cytosol | 3.6.5.6 | WP_042384407.1 | -
Nucleoside triphosphate pyrophosphorylase (gtp) | GTP + H2O → GMP + H+ + Diphosphate | cytosol | 3.6.1.8 | WP_042389488.1 or WP_084724489.1 | -
Nucleoside triphosphate pyrophosphorylase (atp) | ATP + H2O → AMP + H+ + Diphosphate | cytosol | 3.6.1.8 | WP_084724489.1 | -
Nucleoside triphosphate tripolyhydrolase | GTP + H2O → Guanosine + Inorganic triphosphate | cytosol | - | WP_042386777.1 | -
Ribonucleoside-diphosphate reductase (ADP) | ADP + Reduced thioredoxin → DADP + H2O + Oxidized thioredoxin | cytosol | 1.17.4.1 | WP_042374308.1 or WP_042386186.1 or (WP_042384427.1 and WP_084725263.1) | -
Deoxyadenylate kinase | ATP + DAMP ⇌ ADP + DADP | cytosol | 2.7.4.3 | WP_042384641.1 or WP_042387000.1 | -
Nucleoside-diphosphate kinase (ATP:dADP) | ATP + DADP ⇌ ADP + DATP | cytosol | 2.7.4.6 | WP_042387634.1 | -
Nucleoside triphosphate pyrophosphorylase (datp) | DATP + H2O → DAMP + H+ + Diphosphate | cytosol | 3.6.1.19 | WP_084724489.1 | -
Ribonucleoside-diphosphate reductase (GDP) | GDP + Reduced thioredoxin → DGDP + H2O + Oxidized thioredoxin | cytosol | 1.17.4.1 | WP_042374308.1 or WP_042386186.1 or (WP_042384427.1 and WP_084725263.1) | -
Deoxyguanylate kinase (dGMP:ATP) | ATP + DGMP ⇌ ADP + DGDP | cytosol | 2.7.4.8 | WP_042382491.1 | -
Nucleoside-diphosphate kinase (ATP:dGDP) | ATP + DGDP ⇌ ADP + DGTP | cytosol | 2.7.4.6 | WP_042387634.1 | -
Nucleoside triphosphate pyrophosphorylase (dgtp) | DGTP + H2O → DGMP + H+ + Diphosphate | cytosol | 3.6.1.19 | WP_042389488.1 or WP_084724489.1 | -
Nucleoside triphosphate tripolyhydrolase | DGTP + H2O → Deoxyguanosine + Inorganic triphosphate | cytosol | 3.1.5.1 | WP_042386777.1 | -
Ribonucleoside-diphosphate reductase (UDP) | Reduced thioredoxin + UDP → DUDP + H2O + Oxidized thioredoxin | cytosol | 1.17.4.1 | WP_042374308.1 or WP_042386186.1 or (WP_042384427.1 and WP_084725263.1) | -

Genes: WP_063770174.1, WP_042383274.1, WP_042385690.1, WP_042387032.1, WP_042387645.1, WP_042378103.1, WP_042377259.1, WP_042387000.1, WP_042378873.1, WP_042381266.1, WP_084725056.1, WP_042382311.1, WP_042385918.1, WP_042381348.1, WP_042383075.1, WP_042383853.1, WP_042383857.1, WP_084724521.1, WP_084724571.1, WP_084725713.1, WP_042382578.1, WP_042375897.1, WP_042383542.1, WP_084725381.1, WP_042376884.1, WP_042387040.1, WP_052434430.1, WP_084725070.1, WP_042384775.1, WP_042388722.1, WP_042384641.1, WP_042378691.1, WP_042382491.1, WP_042376948.1, WP_042377618.1, WP_042388636.1, WP_052433937.1, WP_052434237.1, WP_052434263.1, WP_052434577.1, WP_084724580.1, WP_084724748.1, WP_084725054.1, WP_084725516.1, WP_042379998.1, WP_052434944.1, WP_042375845.1, WP_042380302.1, WP_042376245.1, WP_042383951.1, WP_084724489.1, WP_042382574.1, WP_042380005.1, WP_042382928.1, WP_042383018.1, WP_042385527.1, WP_042387634.1, WP_042387207.1, WP_042379310.1, WP_042384407.1, WP_042389488.1, WP_042385854.1, WP_042389686.1, WP_084724419.1, WP_042386777.1, WP_084724927.1, WP_042387133.1, WP_042381444.1, WP_042383251.1, WP_042377381.1, WP_042381030.1, WP_042374308.1, WP_042386186.1, WP_042384427.1, WP_084725263.1, WP_063770134.1, WP_042386037.1, WP_042390439.1, WP_042369699.1, WP_042382500.1, WP_042386585.1, WP_042386930.1, WP_042387045.1

Subsystem: Nucleotide Salvage Pathway